Sec pathway in Tetrasphaera HKS02

Genome GCF_009707485.1 (Actinomycetota); 3 of 9 orthologous groups present.

- SecE, Preprotein translocase subunit SecE (COG0690): GKE56_RS10510 (WP_154684499.1, 89 aa)
- SecY, Preprotein translocase subunit SecY (COG0201): GKE56_RS10280 (WP_154684468.1, 437 aa)
- FtsY, Signal recognition particle GTPase FtsY (COG0552): GKE56_RS08060 (WP_154684104.1, 400 aa)
Not found in this genome: SecA (COG0653), SecB (COG1952), SecG (COG1314), Srp (COG0541), YidC (COG0706), Oxa1 (COG1422)
